Organism: Phaeobacter porticola. Proteins placed by automatic annotation (unreviewed entries).

Sub-pathway: acetyl-CoA from acetate
Step 1 of 2: acetate kinase (EC 2.7.2.1). Genes: ackA (PhaeoP97_00621, A0A1L3I1R6)
  acetate + ATP = acetyl phosphate + ADP [RHEA:11352]

Pathway: acetyl-CoA biosynthesis (metabolic intermediate biosynthesis) in Phaeobacter porticola.
